Styrene degradation - Parerythrobacter aurantius
KEGG pathway paui00643
Organism: Parerythrobacter aurantius (Prokaryotes > Bacteria > Alphaproteobacteria > Parerythrobacter)
Projected from a reference pathway through KEGG orthologs, so not all of it need apply to this organism.
Only part of this genome's gene assignments is listed here.
Class: Metabolism > Xenobiotics biodegradation and metabolism

Reactions
4-Maleylacetoacetate <=> 4-Fumarylacetoacetate (R03181, EC 5.2.1.2). Catalysed by maleylacetoacetate isomerase: maiA (WAB17_09065).
